Organism: Beta vulgaris subsp. vulgaris
Source: MapMan bin assignment (MapMan store resource 534)

CcmABC complex (5):
bv3_066910_uzgt, bv9_204680_csak, bv_010170_agnf, q85ik9, q9mfa8

Heme chaperone (1):
bv3_067740_yxfk

Apocytochrome-heme assembly complex (4):
bv9_221360_tqyp, bv_010210_whqu, q9mfe2, q9mfe3

MapMan bin: Cellular respiration > oxidative phosphorylation > cytochrome c > CCM cytochrome c maturation system (system I)
Identifier: 2.4.4.2
Parent bin: Cellular respiration > oxidative phosphorylation > cytochrome c
Child terms with annotated genes: Cellular respiration > oxidative phosphorylation > cytochrome c > CCM cytochrome c maturation system (system I) > CcmABC complex (5); Cellular respiration > oxidative phosphorylation > cytochrome c > CCM cytochrome c maturation system (system I) > heme chaperone (CcmE) (1); Cellular respiration > oxidative phosphorylation > cytochrome c > CCM cytochrome c maturation system (system I) > apocytochrome-heme assembly complex (4)
